A KEGG organism pathway
Organism: Ralstonia insidiosa (Prokaryotes > Bacteria > Betaproteobacteria > Ralstonia)
Genes are placed on KEGG's reference pathway by orthology. The organism may not use every step.

Genes
- ACS15_0075: arginase family protein [K01476; EC 3.5.3.1]
- petA (ACS15_3288): ubiquinol-cytochrome c reductase, iron-sulfur subunit [K00411; EC 7.1.1.8]

This pathway is Efferocytosis - Ralstonia insidiosa.
KEGG pathway rin04148
Class: Cellular Processes > Transport and catabolism
